One subsystem of 16bestgem Undaria pinnatifida, a genome-scale metabolic model of Undaria pinnatifida: 5 reactions and 16 genes.

1. Sedoheptulose-7-phosphate:D-glyceraldehyde-3-phosphate
   D-sedoheptulose 7-phosphate + D-glyceraldehyde 3-phosphate <=> D-ribose 5-phosphate + D-xylulose 5-phosphate  (cytosol)
   Genes: (UNPIN0354CG0140) or (UNPIN0279CG0150) or (UNPIN0279CG0040) or (UNPIN0224CG0020) or (UNPIN0439CG0030 and UNPIN0439CG0070)

2. D-Ribose-5-phosphate ketol-isomerase
   D-ribose 5-phosphate <=> D-ribulose 5-phosphate  (cytosol)
   Genes: (UNPIN0304CG0130) or (UNPIN0263CG0220) or (UNPIN3097CG0010 and UNPIN0141CG0010) or (UNPIN3097CG0010 and UNPIN0263CG0220 and UNPIN0141CG0010) or (UNPIN0188CG0270)

3. D-Ribulose-5-phosphate 3-epimerase
   D-ribulose 5-phosphate <=> D-xylulose 5-phosphate  (cytosol)
   Genes: (UNPIN0331CG0090) or (UNPIN1368CG0010) or (UNPIN0827CG0100) or (UNPIN0827CG0100 and UNPIN0331CG0090)

4. D-Fructose 6-phosphate:D-glyceraldehyde-3-phosphate glycolaldehyde transferase
   D-erythrose 4-phosphate + D-xylulose 5-phosphate <=> β-D-fructofuranose 6-phosphate + D-glyceraldehyde 3-phosphate  (cytosol)
   Genes: (UNPIN0279CG0150) or (UNPIN0354CG0140) or (UNPIN0279CG0040) or (UNPIN0224CG0020) or (UNPIN0439CG0030 and UNPIN0439CG0070)

5. Sedoheptulose-7-phosphate:D-glyceraldehyde-3-phosphate
   D-sedoheptulose 7-phosphate + D-glyceraldehyde 3-phosphate <=> β-D-fructofuranose 6-phosphate + D-erythrose 4-phosphate  (cytosol)
   Genes: (UNPIN0154CG0080) or (UNPIN0484CG0090) or (UNPIN0154CG0080 and UNPIN0484CG0090)

Subsystem: pentose phosphate pathway (non-oxidative branch)